Glyoxylate cycle in Vibrio aquimaris

Class: Carbohydrate metabolism. Proteins placed by automatic annotation (unreviewed entries).

Sub-pathway: (S)-malate from isocitrate
Step 2 of 2: malate synthase (EC 2.3.3.9). Genes: aceB (FIV01_02945, A0A5P9CI70)
  glyoxylate + acetyl-CoA + H2O = (S)-malate + CoA + H(+) [RHEA:18181]
